Organism: Saccharopolyspora flava. Proteins placed by automatic annotation (unreviewed entries).

Sub-pathway: L-serine from 3-phospho-D-glycerate
Step 1 of 3: phosphoglycerate dehydrogenase (EC 1.1.1.95); 2-oxoglutarate reductase (EC 1.1.1.399). Genes: SAMN05660874_00607 (A0A1I6PAN8)
  (2R)-3-phosphoglycerate + NAD(+) = 3-phosphooxypyruvate + NADH + H(+) [RHEA:12641]
  (R)-2-hydroxyglutarate + NAD(+) = 2-oxoglutarate + NADH + H(+) [RHEA:49612]
Step 2 of 3: phosphoserine transaminase (EC 2.6.1.52). Genes: serC (SAMN05660874_01907, A0A1I6QUN4)
  O-phospho-L-serine + 2-oxoglutarate = 3-phosphooxypyruvate + L-glutamate [RHEA:14329]
  4-(phosphooxy)-L-threonine + 2-oxoglutarate = (R)-3-hydroxy-2-oxo-4-phosphooxybutanoate + L-glutamate [RHEA:16573]
Step 3 of 3: phosphoserine phosphatase (EC 3.1.3.3). Genes: SAMN05660874_01454 (A0A1I6QH73)
  O-phospho-L-serine + H2O = L-serine + phosphate [RHEA:21208]
  O-phospho-D-serine + H2O = D-serine + phosphate [RHEA:24873]

Pathway: L-serine biosynthesis (amino-acid biosynthesis) in Saccharopolyspora flava.
